L-kynurenine degradation in Kockovaella imperatae

Class: Amino-acid degradation. Proteins placed by automatic annotation (unreviewed entries).

Sub-pathway: L-alanine and anthranilate from L-kynurenine
Step 1 of 1: kynureninase (EC 3.7.1.3). Genes: BNA5 (BD324DRAFT_629616, A0A1Y1UD91)
  3-hydroxy-L-kynurenine + H2O = 3-hydroxyanthranilate + L-alanine + H(+) [RHEA:25143]
  L-kynurenine + H2O = anthranilate + L-alanine + H(+) [RHEA:16813]
